# Krt6b
Organism: Mus musculus (translated from human by orthology)
Evidence: text mining, prediction, high-throughput screens or automatic expansion of pathway diagrams; not curated as such by hand
Identifier: Q3UV11

Text-mined or predicted regulation:
1. Stat1 regulates transcription of Krt6b [PAZAR, DoRothEA confidence D; PMID 17558387]
2. Transcription factors without a cited paper, each regulates transcription of Krt6b: Batf, Bcl11a, Bcl3, Ctcf, E2f6, Ebf1, Ep300, Foxa2, Hdac2, Hnf4a, Hnf4g, Irf4, Mef2a, Mef2c, Myc, Nfkb1, Pax5, Rad21, Rxra, Sp1, Spi1, Srf, Tcf12, Yy1 [ENCODE-distal]; E2f1 [PAZAR, RegNetwork, TRED, DoRothEA confidence D]; Fos [RegNetwork, TRED, DoRothEA confidence D]; Foxa1 [ARACNe-GTEx, ENCODE-distal, PAZAR, DoRothEA confidence D]; Sox2 [PAZAR, DoRothEA confidence D]